NAD metabolism in Lactobacillus vaccinostercus DSM 20634
Subsystem of AGORA2 Lactobacillus vaccinostercus DSM 20634, a genome-scale metabolic model of Lactobacillus vaccinostercus DSM 20634, version 2.01. It holds 11 reactions and 11 genes.
Reactions are grouped by the subsystem they have in other AGORA2 strains.

1. NAD Kinase (NADK), EC 2.7.1.23
   ATP + Nicotinamide adenine dinucleotide -> ADP + proton + Nicotinamide adenine dinucleotide phosphate  (cytoplasm)
   Genes: FC26_RS01890

2. NAD kinase (dTTP) (NADK2), EC 2.7.1.23
   dTTP + Nicotinamide adenine dinucleotide -> dTDP + proton + Nicotinamide adenine dinucleotide phosphate  (cytoplasm)
   Genes: FC26_RS01890

3. Purine-Nucleoside Phosphorylase (PNP), EC 2.4.2.-, 2.4.2.1
   hydrogenphosphate + N-Ribosylnicotinamide <-> proton + Nicotinamide + alpha-D-Ribose 1-phosphate  (cytoplasm)
   Genes: FC26_RS03850 or FC26_RS09215

4. nicotinamidase (NNAM), EC 3.5.1.19
   Water + Nicotinamide -> Nicotinate + Ammonium  (cytoplasm)
   Genes: FC26_RS06045

5. NAPRTase (NAPRT), EC 2.4.2.11
   proton + Nicotinate + 5-Phospho-alpha-D-ribose 1-diphosphate -> Nicotinate D-ribonucleotide + Diphosphate  (cytoplasm)
   Genes: FC26_RS02680 or FC26_RS10605

6. Nicotinate-Nucleotide Adenylyltransferase (NNATr), EC 2.7.7.1, 2.7.7.18
   ATP + proton + Nicotinate D-ribonucleotide -> Deamino-NAD+ + Diphosphate  (cytoplasm)
   Genes: FC26_RS03375

7. NAD synthase (nh3) (NADS1), EC 6.3.1.5, 6.3.5.1
   ATP + Deamino-NAD+ + Ammonium -> AMP + proton + Nicotinamide adenine dinucleotide + Diphosphate  (cytoplasm)
   Genes: FC26_RS10610

8. Nicotinate-nucleotide dimethylbenzimidazole phosphoribosyltransferase (NNDMBRT), EC 2.4.2.21
   5,6-Dimethylbenzimidazole + Nicotinate D-ribonucleotide -> N1-(5-Phospho-alpha-D-ribosyl)-5,6-dimethylbenzimidazole + proton + Nicotinate  (cytoplasm)

9. nucleotide phosphatase (NP1_r), EC 2.4.2.1
   proton + Nicotinate + alpha-D-Ribose 1-phosphate <-> Nicotinate D-ribonucleoside + hydrogenphosphate  (cytoplasm)
   Genes: FC26_RS03850

10. NAD(P) transhydrogenase (B-specific) (THD1), EC 1.6.1.1
   Nicotinamide adenine dinucleotide + Nicotinamide adenine dinucleotide phosphate - reduced <-> Nicotinamide adenine dinucleotide - reduced + Nicotinamide adenine dinucleotide phosphate  (cytoplasm)
   Genes: FC26_RS01635 or FC26_RS01630 or FC26_RS01625

11. NAD(P) transhydrogenase (THD2), EC 1.6.1.1
   2 proton [extracellular] + Nicotinamide adenine dinucleotide - reduced [cytoplasm] + Nicotinamide adenine dinucleotide phosphate [cytoplasm] -> 2 proton [cytoplasm] + Nicotinamide adenine dinucleotide [cytoplasm] + Nicotinamide adenine dinucleotide phosphate - reduced [cytoplasm]
   Genes: FC26_RS01625 and (FC26_RS01630 or FC26_RS01635)